One subsystem of Path2Models BMID000000140786, a genome-scale metabolic model of Burkholderia phytofirmans (strain DSM 17436 / PsJN): 47 reactions and 96 genes.
The model assigns no subsystems; reactions are grouped by the KEGG pathway of their KEGG reaction, so a group may be only a fragment of its pathway. Arrows are two-way because the pipeline did not curate directions.

1. Ectoine hydro-lyase, EC 4.2.1.108
   H2O + ectoine zwitterion ⇌ N(4)-acetyl-L-2,4-diaminobutyric acid zwitterion  (intracellular)
   Genes: Bphyt_1110 or MetaCyc_GJEX_1116_MONOMER

2. L-2,4-diaminobutyrate acetyltransferase, EC 2.3.1.178
   H(+) + CoA + N(4)-acetyl-L-2,4-diaminobutyric acid zwitterion ⇌ acetyl-CoA(4-) + L-2,4-diazaniumylbutyrate  (intracellular)

3. L-2,4-diaminobutyrate:2-oxoglutarate 4-aminotransferase, EC 2.6.1.-, 2.6.1.76
   2-oxoglutarate + L-2,4-diazaniumylbutyrate ⇌ L-aspartate 4-semialdehyde + L-glutamate  (intracellular)
   Genes: MetaCyc_GJEX_4582_MONOMER

4. L-Aspartate-4-semialdehyde:NADP+ oxidoreductase (phosphorylating), EC 1.2.1.11
   H(+) + 4-phosphonato-L-aspartic acid(2-) + NADPH ⇌ L-aspartate 4-semialdehyde + NADP(+) + phosphate  (intracellular)
   Genes: Bphyt_6846 or MetaCyc_GJEX_6923_MONOMER

5. L-Homoserine:NAD+ oxidoreductase, EC 1.1.1.3
   H(+) + NADH(2-) + L-aspartate 4-semialdehyde ⇌ L-homoserine zwitterion + NAD(+)  (intracellular)
   Genes: Bphyt_1806

6. ATP:L-homoserine O-phosphotransferase, EC 2.7.1.39
   H(+) + O-phosphonato-L-homoserine(2-) + ADP ⇌ ATP + L-homoserine zwitterion  (intracellular)
   Genes: Bphyt_6795 or MetaCyc_GJEX_6872_MONOMER

7. L-homoserine:NADP+ oxidoreductase, EC 1.1.1.3
   H(+) + L-aspartate 4-semialdehyde + NADPH ⇌ L-homoserine zwitterion + NADP(+)  (intracellular)
   Genes: Bphyt_1806 or MetaCyc_GJEX_1823_MONOMER

8. p-Cumic alcohol:NADP+ oxidoreductase, EC 1.2.1.8
   H2O + betaine aldehyde + NADP(+) ⇌ 2 H(+) + betaine + NADPH  (intracellular)
   Genes: Bphyt_5059 or Bphyt_7067

9. p-cumic alcohol:NAD+ oxidoreductase, EC 1.2.1.3, 1.2.1.8
   H2O + betaine aldehyde + NAD(+) ⇌ 2 H(+) + NADH(2-) + betaine  (intracellular)
   Genes: Bphyt_5059 or Bphyt_7067 or MetaCyc_GJEX_5132_MONOMER

10. Trimethylaminoacetate:L-homosysteine S-methyltransferase, EC 2.1.1.5
   homocysteine zwitterion + betaine ⇌ N,N-dimethylglycine zwitterion + L-methionine zwitterion  (intracellular)
   Genes: Bphyt_0476 or Bphyt_0477 or Bphyt_5364

11. 3-Phospho-D-glycerate:NAD+ 2-oxidoreductase, EC 1.1.1.95
   H(+) + NADH(2-) + 3-phospho-hydroxypyruvate ⇌ 3-phospho-D-glycerate + NAD(+)  (intracellular)
   Genes: Bphyt_0303 or Bphyt_6458

12. 2-Phospho-D-glycerate 2,3-phosphomutase, EC 5.4.2.1, 5.4.2.4
   3-phospho-D-glycerate ⇌ 2-phospho-D-glycerate  (intracellular)
   Genes: Bphyt_0534 or Bphyt_1369 or Bphyt_3348 or MetaCyc_GJEX_6688_MONOMER or MetaCyc_GJEX_1376_MONOMER or MetaCyc_GJEX_3394_MONOMER or MetaCyc_GJEX_536_MONOMER

13. ATP:(R)-glycerate 2-phosphotransferase, EC 2.7.1.165, 2.7.1.31
   H(+) + 2-phospho-D-glycerate + ADP ⇌ D-glycerate + ATP  (intracellular)

14. ATP:(R)-glycerate 3-phosphotransferase, EC 2.7.1.31
   H(+) + 3-phospho-D-glycerate + ADP ⇌ D-glycerate + ATP  (intracellular)
   Genes: Bphyt_1904 or MetaCyc_GJEX_1922_MONOMER

15. D-Glycerate:NAD+ 2-oxidoreductase, EC 1.1.1.26, 1.1.1.29, 1.1.1.79, 1.1.1.81
   H(+) + NADH(2-) + 3-hydroxypyruvate ⇌ D-glycerate + NAD(+)  (intracellular)
   Genes: Bphyt_6144 or Bphyt_0441 or Bphyt_6094

16. D-Glycerate:NADP+ 2-oxidoreductase, EC 1.1.1.79, 1.1.1.81, 1.1.1.92
   H(+) + 3-hydroxypyruvate + NADPH ⇌ D-glycerate + NADP(+)  (intracellular)
   Genes: Bphyt_0441 or Bphyt_6094 or Bphyt_6144

17. R08558, EC 1.1.1.-, 1.1.1.1
   H(+) + betaine aldehyde + NADPH ⇌ NADP(+) + choline  (intracellular)
   Genes: Bphyt_1993 or Bphyt_3916 or Bphyt_4377 or Bphyt_5058

18. choline,reduced-ferredoxin:oxygen oxidoreductase, EC 1.14.15.7
   2 H(+) + 2 reduced ferredoxin + dioxygen + choline ⇌ 2 oxidized ferredoxin + 2 H2O + betaine aldehyde  (intracellular)
   Genes: Bphyt_6784

19. choline:acceptor 1-oxidoreductase, EC 1.1.99.1
   choline + an oxidized electron acceptor ⇌ AH2 + betaine aldehyde  (intracellular)
   Genes: Bphyt_1993 or Bphyt_3916 or Bphyt_4377 or Bphyt_5058 or MetaCyc_GJEX_5131_MONOMER

20. R08557, EC 1.1.1.-, 1.1.1.1, 1.1.99.1
   H(+) + NADH(2-) + betaine aldehyde ⇌ NAD(+) + choline  (intracellular)
   Genes: Bphyt_1993 or Bphyt_3916 or Bphyt_4377 or Bphyt_5058 or MetaCyc_GJEX_5131_MONOMER

21. L-threonine:NAD+ oxidoreductase, EC 1.1.1.103
   2 H(+) + NADH(2-) + L-2-amino-3-oxobutanoate ⇌ L-threonine zwitterion + NAD(+)  (intracellular)
   Genes: Bphyt_7003 or MetaCyc_GJEX_7080_MONOMER

22. dihydrolipoylprotein:NAD+ oxidoreductase, EC 1.8.1.4
   H(+) + NADH(2-) + lipoylprotein ⇌ dihydrolipoylprotein + NAD(+)  (intracellular)
   Genes: Bphyt_1642 or Bphyt_2589

23. S-aminomethyldihydrolipoylprotein:(6S)-tetrahydrofolate aminomethyltransferase (ammonia-forming), EC 2.1.2.10
   NH4(+) + dihydrolipoylprotein + (6R)-5,10-methylenetetrahydrofolate ⇌ (6S)-5,6,7,8-tetrahydrofolate + S(8)-aminomethyldihydrolipoylprotein  (intracellular)
   Genes: Bphyt_3880 or Bphyt_0271 or Bphyt_0765 or Bphyt_5063

24. glycine:lipoylprotein oxidoreductase (decarboxylating and acceptor-aminomethylating), EC 1.4.4.2
   CO(2) + S(8)-aminomethyldihydrolipoylprotein ⇌ glycine + lipoylprotein  (intracellular)
   Genes: Bphyt_3882

25. L-Serine:glyoxylate aminotransferase, EC 2.6.1.45
   L-serine + glyoxylate ⇌ glycine + 3-hydroxypyruvate  (intracellular)
   Genes: Bphyt_6959 or Bphyt_0271 or Bphyt_0765 or Bphyt_5063 or MetaCyc_GJEX_7036_MONOMER

26. L-Allothreonine acetaldehyde-lyase, EC 4.1.2.48, 4.1.2.49, 4.1.2.5
   glycine + acetaldehyde ⇌ L-allothreonine zwitterion  (intracellular)
   Genes: Bphyt_2821 or Bphyt_5968

27. sarcosine:oxygen oxidoreductase (demethylating), EC 1.5.3.1
   H2O + sarcosine + dioxygen ⇌ hydrogen peroxide + glycine + formaldehyde  (intracellular)
   Genes: Bphyt_1890 or Bphyt_4426 or Bphyt_5048 or Bphyt_5049 or Bphyt_5050 or Bphyt_5051 or Bphyt_6084 or Bphyt_6532 or Bphyt_7077 or MetaCyc_GJEX_5121_MONOMER or MetaCyc_GJEX_5123_MONOMER or MetaCyc_GJEX_5124_MONOMER

28. sarcosine:electron-transfer flavoprotein oxidoreductase (demethylating), EC 1.5.8.3
   H2O + Electron-transferring flavoprotein + sarcosine ⇌ a reduced electron-transfer flavoprotein + glycine + formaldehyde  (intracellular)
   Genes: Bphyt_1890 or Bphyt_4426 or Bphyt_5048 or Bphyt_5049 or Bphyt_5050 or Bphyt_5051 or Bphyt_6084 or Bphyt_6532 or Bphyt_7077

29. 5,10-Methylenetetrahydrofolate:glycine hydroxymethyltransferase, EC 2.1.2.1
   (6R)-5,10-methylenetetrahydrofolate + H2O + glycine ⇌ L-serine + (6S)-5,6,7,8-tetrahydrofolate  (intracellular)
   Genes: Bphyt_0271 or Bphyt_0765 or Bphyt_5063 or Bphyt_3880 or MetaCyc_GJEX_269_MONOMER or MetaCyc_GJEX_769_MONOMER or MetaCyc_GJEX_5136_MONOMER

30. L-Serine:pyruvate aminotransferase, EC 2.6.1.51
   pyruvate + L-serine ⇌ L-alanine zwitterion + 3-hydroxypyruvate  (intracellular)
   Genes: Bphyt_6959

31. O-phospho-L-serine phosphohydrolase, EC 3.1.3.2, 3.1.3.26, 3.1.3.3, 3.1.3.8
   H2O + O-phospho-L-serine ⇌ L-serine + phosphate  (intracellular)
   Genes: Bphyt_1855 or MetaCyc_GJEX_1872_MONOMER

32. L-serine ammonia-lyase, EC 4.2.1.13, 4.3.1.15, 4.3.1.17, 4.3.1.19
   NH4(+) + pyruvate ⇌ L-serine  (intracellular)
   Genes: Bphyt_3884 or Bphyt_5047 or Bphyt_0645 or Bphyt_1872 or Bphyt_2231 or Bphyt_3108 or MetaCyc_GJEX_3947_MONOMER or MetaCyc_GJEX_5120_MONOMER

33. CDP-diacylglycerol:L-serine 3-phosphatidyltransferase, EC 2.7.8.8
   H(+) + CMP + 3-sn-phosphatidyl-L-serine ⇌ a CDP-diacylglycerol + L-serine  (intracellular)
   Genes: Bphyt_1332 or MetaCyc_GJEX_1338_MONOMER

34. L-serine hydro-lyase [adding 1-C-(indol-3-yl)glycerol 3-phosphate; L-tryptophan and glyceraldehyde-3-phosphate-forming], EC 4.2.1.20
   H2O + D-glyceraldehyde 3-phosphate + L-tryptophan zwitterion ⇌ L-serine + (1S,2R)-1-C-(indol-3-yl)glycerol 3-phosphate(2-)  (intracellular)
   Genes: Bphyt_6840 or Bphyt_6842 or MetaCyc_GJEX_6919_MONOMER or MetaCyc_GJEX_6917_MONOMER

35. L-serine hydro-lyase (adding homocysteine; L-cystathionine-forming), EC 4.2.1.22
   H2O + L-cystathionine dizwitterion ⇌ homocysteine zwitterion + L-serine  (intracellular)
   Genes: MetaCyc_GJEX_3031_MONOMER

36. L-threonine acetaldehyde-lyase (glycine-forming), EC 4.1.2.48, 4.1.2.5
   glycine + acetaldehyde ⇌ L-threonine zwitterion  (intracellular)
   Genes: Bphyt_2821 or Bphyt_5968 or MetaCyc_GJEX_2851_MONOMER or MetaCyc_GJEX_6040_MONOMER

37. L-threonine ammonia-lyase (2-oxobutanoate-forming), EC 4.3.1.19
   NH4(+) + 2-oxobutanoate ⇌ L-threonine zwitterion  (intracellular)
   Genes: Bphyt_0645 or Bphyt_1872 or Bphyt_2231 or Bphyt_3108 or MetaCyc_GJEX_648_MONOMER or MetaCyc_GJEX_2251_MONOMER

38. O-phospho-L-homoserine phosphate-lyase (adding water;L-threonine-forming), EC 4.2.3.1, 4.2.99.2
   O-phosphonato-L-homoserine(2-) + H2O ⇌ L-threonine zwitterion + phosphate  (intracellular)
   Genes: Bphyt_1807 or MetaCyc_GJEX_1824_MONOMER

39. Acetyl-CoA:glycine C-acetyltransferase, EC 2.3.1.29, 2.3.1.37
   H(+) + CoA + L-2-amino-3-oxobutanoate ⇌ acetyl-CoA(4-) + glycine  (intracellular)
   Genes: Bphyt_7004 or MetaCyc_GJEX_7081_MONOMER

40. Glycine:2-oxoglutarate aminotransferase, EC 2.6.1.4, 2.6.1.44
   2-oxoglutarate + glycine ⇌ glyoxylate + L-glutamate  (intracellular)
   Genes: Bphyt_6959

41. 3-Phosphoserine:2-oxoglutarate aminotransferase, EC 2.6.1.52
   2-oxoglutarate + O-phospho-L-serine ⇌ 3-phospho-hydroxypyruvate + L-glutamate  (intracellular)
   Genes: Bphyt_3007 or MetaCyc_GJEX_3045_MONOMER

42. Glycine:ferricytochrome-c oxidoreductase (deaminating), EC 1.4.2.1
   H2O + 2 ferricytochrome c + glycine ⇌ 2 H(+) + NH4(+) + 2 ferrocytochrome c + glyoxylate  (intracellular)
   Genes: Bphyt_6959

43. glycine:oxygen oxidoreductase (deaminating), EC 1.4.3.19, 1.4.3.3
   H2O + glycine + dioxygen ⇌ NH4(+) + hydrogen peroxide + glyoxylate  (intracellular)
   Genes: Bphyt_6959

44. D-serine ammonia-lyase, EC 4.3.1.18
   NH4(+) + pyruvate ⇌ D-serine zwitterion  (intracellular)
   Genes: Bphyt_0639 or MetaCyc_GJEX_642_MONOMER

45. aminoacetone:oxygen oxidoreductase(deaminating), EC 1.4.3.21, 1.4.3.4
   NH4(+) + hydrogen peroxide + methylglyoxal ⇌ ammonioacetone + H2O + dioxygen  (intracellular)
   Genes: Bphyt_1997 or MetaCyc_GJEX_2017_MONOMER

46. L-cystathionine cysteine-lyase (deaminating; 2-oxobutanoate-forming), EC 4.4.1.1
   H2O + L-cystathionine dizwitterion ⇌ NH4(+) + 2-oxobutanoate + L-cysteine zwitterion  (intracellular)
   Genes: MetaCyc_GJEX_3031_MONOMER

47. ATP:L-aspartate 4-phosphotransferase, EC 2.7.2.4
   ATP + L-aspartate(1-) ⇌ 4-phosphonato-L-aspartic acid(2-) + ADP  (intracellular)
   Genes: Bphyt_2506 or MetaCyc_GJEX_2532_MONOMER

Genes: Bphyt_0534, Bphyt_1369, Bphyt_3348, MetaCyc_GJEX_6688_MONOMER, MetaCyc_GJEX_1376_MONOMER, MetaCyc_GJEX_3394_MONOMER, MetaCyc_GJEX_536_MONOMER, Bphyt_6784, Bphyt_1110, MetaCyc_GJEX_1116_MONOMER, Bphyt_1993, Bphyt_3916, Bphyt_4377, Bphyt_5058, MetaCyc_GJEX_5131_MONOMER, Bphyt_5059, Bphyt_7067, MetaCyc_GJEX_5132_MONOMER, Bphyt_1904, MetaCyc_GJEX_1922_MONOMER, Bphyt_6959, Bphyt_0271, Bphyt_0765, Bphyt_5063, MetaCyc_GJEX_7036_MONOMER, Bphyt_0303, Bphyt_6458, Bphyt_6144, Bphyt_0441, Bphyt_6094, Bphyt_2821, Bphyt_5968, Bphyt_2506, MetaCyc_GJEX_2532_MONOMER, Bphyt_3007, MetaCyc_GJEX_3045_MONOMER, Bphyt_1890, Bphyt_4426, Bphyt_5048, Bphyt_5049, Bphyt_5050, Bphyt_5051, Bphyt_6084, Bphyt_6532, Bphyt_7077, MetaCyc_GJEX_5121_MONOMER, MetaCyc_GJEX_5123_MONOMER, MetaCyc_GJEX_5124_MONOMER, Bphyt_1855, MetaCyc_GJEX_1872_MONOMER, Bphyt_3880, MetaCyc_GJEX_269_MONOMER, MetaCyc_GJEX_769_MONOMER, MetaCyc_GJEX_5136_MONOMER, Bphyt_0645, Bphyt_1872, Bphyt_2231, Bphyt_3108, MetaCyc_GJEX_648_MONOMER, MetaCyc_GJEX_2251_MONOMER, MetaCyc_GJEX_2851_MONOMER, MetaCyc_GJEX_6040_MONOMER, Bphyt_1807, MetaCyc_GJEX_1824_MONOMER, Bphyt_7003, MetaCyc_GJEX_7080_MONOMER, Bphyt_7004, MetaCyc_GJEX_7081_MONOMER, Bphyt_6846, MetaCyc_GJEX_6923_MONOMER, Bphyt_3884, Bphyt_5047, MetaCyc_GJEX_3947_MONOMER, MetaCyc_GJEX_5120_MONOMER, Bphyt_6795, MetaCyc_GJEX_6872_MONOMER, Bphyt_3882, Bphyt_1806, MetaCyc_GJEX_1823_MONOMER, Bphyt_0639, MetaCyc_GJEX_642_MONOMER, Bphyt_1997, MetaCyc_GJEX_2017_MONOMER, Bphyt_1642, Bphyt_2589, Bphyt_1332, MetaCyc_GJEX_1338_MONOMER, Bphyt_6840, Bphyt_6842, MetaCyc_GJEX_6919_MONOMER, MetaCyc_GJEX_6917_MONOMER, Bphyt_0476, Bphyt_0477, Bphyt_5364, MetaCyc_GJEX_4582_MONOMER, MetaCyc_GJEX_3031_MONOMER

Subsystem: Glycine, serine and threonine metabolism